Organism: Cohnella lubricantis. Proteins placed by automatic annotation (unreviewed entries).

Sub-pathway: allantoate from (S)-allantoin
Step 1 of 1: allantoinase (EC 3.5.2.5). Genes: allB (H4Q31_06580, A0A841TAA7)
  (S)-allantoin + H2O = allantoate + H(+) [RHEA:17029]

Pathway: (S)-allantoin degradation (nitrogen metabolism) in Cohnella lubricantis.
